Chlorocyclohexane and chlorobenzene degradation - Mycobacterium gallinarum
KEGG pathway mgau00361
Organism: Mycobacterium gallinarum (Prokaryotes > Bacteria > Actinomycetota > Mycobacterium)
Genes are placed on KEGG's reference pathway by orthology. The organism may not use every step.
Class: Metabolism > Xenobiotics biodegradation and metabolism

[Reactions]
  1,3,4,6-Tetrachloro-1,4-cyclohexadiene => 2,4,5-Trichloro-2,5-cyclohexadiene-1-ol. 1,3,4,6-Tetrachloro-1,4-cyclohexadiene + H2O <=> 2,4,5-Trichloro-2,5-cyclohexadiene-1-ol + Hydrochloric acid (R05369, EC 3.8.1.5). Catalysed by haloalkane dehalogenase: dhaA (MGALJ_15560), dhmA2 (MGALJ_17260), dhmA1 (MGALJ_26750).
  2,4,5-Trichloro-2,5-cyclohexadiene-1-ol => 2,5-Dichloro-2,5-cyclohexadiene-1,4-diol. 2,4,5-Trichloro-2,5-cyclohexadiene-1-ol + H2O <=> 2,5-Dichloro-2,5-cyclohexadiene-1,4-diol + Hydrochloric acid (R05370, EC 3.8.1.5). Catalysed by haloalkane dehalogenase: dhaA, dhmA2, dhmA1.
  2,5-Dichloro-carboxymethylenebut-2-en-4-olide => 2,5-Dichloro-4-oxohex-2-enedioate. 2,5-Dichloro-carboxymethylenebut-2-en-4-olide + H2O <=> 2,5-Dichloro-4-oxohex-2-enedioate (R06835, EC 3.1.1.45). Catalysed by carboxymethylenebutenolidase: MGALJ_08370, MGALJ_16420.
  Chloroacetic acid => Glycolate. Chloroacetic acid + H2O <=> Glycolate + Hydrochloric acid (R05287, EC 3.8.1.2). Catalysed by 2-haloacid dehalogenase: dehII (MGALJ_12370), MGALJ_46140.
  cis-2-Chloro-4-carboxymethylenebut-2-en-1,4-olide => 2-Chloromaleylacetate. cis-2-Chloro-4-carboxymethylenebut-2-en-1,4-olide + H2O <=> 2-Chloromaleylacetate (R05511, EC 3.1.1.45). Catalysed by carboxymethylenebutenolidase: MGALJ_08370, MGALJ_16420.
  trans-4-Carboxymethylenebut-2-en-4-olide => 2-Maleylacetate. trans-4-Carboxymethylenebut-2-en-4-olide + H2O <=> 2-Maleylacetate (R06838, EC 3.1.1.45). Catalysed by carboxymethylenebutenolidase: MGALJ_08370, MGALJ_16420.
  cis-4-Carboxymethylenebut-2-en-4-olide => 2-Maleylacetate. cis-4-Carboxymethylenebut-2-en-4-olide + H2O <=> 2-Maleylacetate (R03893, EC 3.1.1.45). Catalysed by carboxymethylenebutenolidase: MGALJ_08370, MGALJ_16420.
  Protoanemonin => cis-Acetylacrylate. Protoanemonin + H2O <=> cis-Acetylacrylate (R05510, EC 3.1.1.45). Catalysed by carboxymethylenebutenolidase: MGALJ_08370, MGALJ_16420.
  beta-1,2,3,4,5,6-Hexachlorocyclohexane => beta-2,3,4,5,6-Pentachlorocyclohexanol. beta-1,2,3,4,5,6-Hexachlorocyclohexane + H2O <=> beta-2,3,4,5,6-Pentachlorocyclohexanol + Hydrochloric acid (R07669, EC 3.8.1.5). Catalysed by haloalkane dehalogenase: dhaA, dhmA2, dhmA1.
  beta-2,3,4,5,6-Pentachlorocyclohexanol => beta-2,3,5,6-Tetrachloro-1,4-cyclohexanediol. beta-2,3,4,5,6-Pentachlorocyclohexanol + H2O <=> beta-2,3,5,6-Tetrachloro-1,4-cyclohexanediol + Hydrochloric acid (R07670, EC 3.8.1.5). Catalysed by haloalkane dehalogenase: dhaA, dhmA2, dhmA1.
  2,3,5-Trichlorodienelactone => 2,3,5-Trichloromaleylacetate. 2,3,5-Trichlorodienelactone + H2O <=> 2,3,5-Trichloromaleylacetate (R09136, EC 3.1.1.45). Catalysed by carboxymethylenebutenolidase: MGALJ_08370, MGALJ_16420.
